A KEGG organism pathway
Organism: Novosphingobium aromaticivorans (Prokaryotes > Bacteria > Alphaproteobacteria > Novosphingobium)
Genes are placed on KEGG's reference pathway by orthology. The organism may not use every step.

Reactions:
  L-Selenocysteine => L-Alanine + Hydrogen selenide. L-Selenocysteine + Reduced acceptor <=> Hydrogen selenide + L-Alanine + Acceptor (R03599, EC 4.4.1.16). Catalysed by cysteine desulfurase / selenocysteine lyase: Saro_0199.
  Selenate => Adenylyl selenate. ATP + Selenate <=> Diphosphate + Adenylyl selenate (R04929, EC 2.7.7.4). Catalysed by bifunctional enzyme CysN/CysC: Saro_3253; sulfate adenylyltransferase subunit 2: Saro_3252.
  L-Selenocystathionine => Selenohomocysteine. L-Selenocystathionine + H2O <=> Selenohomocysteine + Ammonia + Pyruvate (R04941, EC 4.4.1.13). Catalysed by cysteine-S-conjugate beta-lyase: Saro_2554.
  Selenohomocysteine => L-Selenomethionine. Selenohomocysteine + 5-Methyltetrahydropteroyltri-L-glutamate <=> L-Selenomethionine + Tetrahydropteroyltri-L-glutamate (R09365, EC 2.1.1.13, 2.1.1.14). Catalysed by 5-methyltetrahydrofolate--homocysteine methyltransferase: Saro_3207, Saro_3206; 5-methyltetrahydropteroyltriglutamate--homocysteine methyltransferase: Saro_2409.
  L-Selenomethionine => Methaneselenol. L-Selenomethionine + H2O <=> Methaneselenol + Ammonia + 2-Oxobutanoate (R04770, EC 4.4.1.11). Catalysed by methionine-gamma-lyase: Saro_3503.
  L-Selenomethionine => Selenomethionyl-tRNA(Met). ATP + L-Selenomethionine + tRNA(Met) <=> AMP + Diphosphate + Selenomethionyl-tRNA(Met) (R04773, EC 6.1.1.10). Catalysed by methionyl-tRNA synthetase: Saro_1939.
  Selenite => Hydrogen selenide. Hydrogen selenide + 3 NADP+ + 3 H2O <=> Selenite + 3 NADPH + 5 H+ (R03596, EC 1.8.1.9). Catalysed by thioredoxin reductase (NADPH): Saro_2343, Saro_1613.
  Methylselenic acid => Methaneselenol. 2 NADPH + 2 H+ + Methylselenic acid <=> 2 NADP+ + 2 H2O + Methaneselenol (R09372, EC 1.8.1.9). Catalysed by thioredoxin reductase (NADPH): Saro_2343, Saro_1613.

Name of this pathway: Selenocompound metabolism - Novosphingobium aromaticivorans
KEGG pathway nar00450
Class: Metabolism > Metabolism of other amino acids
